Organism: Brucella cytisi. Proteins placed by automatic annotation (unreviewed entries).

Member: phosphatidylglycerol--prolipoprotein diacylglyceryl transferase (EC 2.5.1.145). Genes: lgt (BLA27_21520, A0A1J6HXV3)
  L-cysteinyl-[prolipoprotein] + a 1,2-diacyl-sn-glycero-3-phospho-(1'-sn-glycerol) = an S-1,2-diacyl-sn-glyceryl-L-cysteinyl-[prolipoprotein] + sn-glycerol 1-phosphate + H(+) [RHEA:56712]

Pathway: lipoprotein biosynthesis (diacylglyceryl transfer) (protein modification) in Brucella cytisi.
